Organism: Robinsoniella peoriensis. Proteins placed by automatic annotation (unreviewed entries).

Sub-pathway: cob(II)yrinate a,c-diamide from sirohydrochlorin (anaerobic route)
Step 6 of 10: cobalt-precorrin-5B (C(1))-methyltransferase (EC 2.1.1.195). Genes: cbiD (DSM106044_00019, A0A4U8QS99)
  Co-precorrin-5B + S-adenosyl-L-methionine = Co-precorrin-6A + S-adenosyl-L-homocysteine [RHEA:26285]
Step 10 of 10: cobyrinate a,c-diamide synthase (glutamine-hydrolyzing) (EC 6.3.5.11). Genes: cobB_1 (DSM106044_00012, A0A4U8QE97)
  cob(II)yrinate + 2 L-glutamine + 2 ATP + 2 H2O = cob(II)yrinate a,c diamide + 2 L-glutamate + 2 ADP + 2 phosphate + 2 H(+) [RHEA:26289]

Sub-pathway: adenosylcobalamin from cob(II)yrinate a,c-diamide
Step 5 of 7: adenosylcobinamide-phosphate guanylyltransferase (EC 2.7.7.62); adenosylcobinamide kinase (EC 2.7.1.156). Genes: cobP (DSM106044_00218, A0A4U8QD79)
  adenosylcob(III)inamide phosphate + GTP + H(+) = adenosylcob(III)inamide-GDP + diphosphate [RHEA:22712]
  adenosylcob(III)inamide + GTP = adenosylcob(III)inamide phosphate + GDP + H(+) [RHEA:15765]
  adenosylcob(III)inamide + ATP = adenosylcob(III)inamide phosphate + ADP + H(+) [RHEA:15769]
Step 5 of 7: adenosylcobinamide-phosphate guanylyltransferase (EC 2.7.7.62); adenosylcobinamide kinase (EC 2.7.1.156). Genes: cobU (DSM106044_00216, A0A4U8QCD4)
  adenosylcob(III)inamide phosphate + GTP + H(+) = adenosylcob(III)inamide-GDP + diphosphate [RHEA:22712]
  adenosylcob(III)inamide + ATP = adenosylcob(III)inamide phosphate + ADP + H(+) [RHEA:15769]
  adenosylcob(III)inamide + GTP = adenosylcob(III)inamide phosphate + GDP + H(+) [RHEA:15765]
Step 7 of 7: adenosylcobinamide-GDP ribazoletransferase (EC 2.7.8.26). Genes: cobS (DSM106044_00217, A0A4V6HSF0)
  alpha-ribazole + adenosylcob(III)inamide-GDP = adenosylcob(III)alamin + GMP + H(+) [RHEA:16049]
  alpha-ribazole 5'-phosphate + adenosylcob(III)inamide-GDP = adenosylcob(III)alamin 5'-phosphate + GMP + H(+) [RHEA:23560]

Not placed at a step:
Other members. Genes: cbiN (DSM106044_05004, A0A4U8Q0W1), cbiM (DSM106044_05003, A0A4U8Q8S9), cbiC (DSM106044_00008, A0A4U8QCY0), cbiT (DSM106044_00013, A0A4U8QCY8), cbiH (DSM106044_00014, A0A4U8QD53), cbiL (DSM106044_00017, A0A4U8QF14), cobQ_1 (DSM106044_00009, A0A4U8QS83), cobD (DSM106044_00011, A0A4V6YR62)

Pathway: adenosylcobalamin biosynthesis (cofactor biosynthesis) in Robinsoniella peoriensis.
